MapMan bin: RNA processing > RNA 5'-end capping > mRNA cap methyltransferase
Species: Actinidia chinensis
Database: MapMan bin assignment (PLAZA 5.0)
Identifier: 16.1.2
Parent bin: RNA processing > RNA 5'-end capping

Genes assigned to this bin (2):
- Actinidia00329
- Actinidia18565
